# Valine, leucine and isoleucine biosynthesis - Arachidicoccus ginsenosidivorans
KEGG pathway agi00290
Organism: Arachidicoccus ginsenosidivorans (Prokaryotes > Bacteria > Bacteroidota > Arachidicoccus)
Genes are placed on KEGG's reference pathway by orthology. The organism may not use every step.
Class: Metabolism > Amino acid metabolism

Valine/isoleucine biosynthesis, pyruvate => valine / 2-oxobutanoate => isoleucine (module M00019, complete in this genome):
1) Pyruvate => (S)-2-Acetolactate. (S)-2-Acetolactate + CO2 <=> 2 Pyruvate (R00226, EC 2.2.1.6). Catalysed by acetolactate synthase I/II/III large subunit: ilvB (FSB73_17435); acetolactate synthase I/III small subunit: ilvN (FSB73_17440).
2) (S)-2-Acetolactate <=> 3-Hydroxy-3-methyl-2-oxobutanoic acid (R05071, EC 1.1.1.86). Catalysed by ketol-acid reductoisomerase: ilvC (FSB73_17450).
3) 3-Hydroxy-3-methyl-2-oxobutanoic acid <=> (R)-2,3-Dihydroxy-3-methylbutanoate. (R)-2,3-Dihydroxy-3-methylbutanoate + NADP+ <=> 3-Hydroxy-3-methyl-2-oxobutanoic acid + NADPH + H+ (R04440, EC 1.1.1.86). Catalysed by ketol-acid reductoisomerase: ilvC.
* Alternative to steps 2-3: (S)-2-Acetolactate => (R)-2,3-Dihydroxy-3-methylbutanoate. (R)-2,3-Dihydroxy-3-methylbutanoate + NADP+ <=> (S)-2-Acetolactate + NADPH + H+ (R04439, EC 1.1.1.86). Catalysed by ketol-acid reductoisomerase: ilvC.
4) (R)-2,3-Dihydroxy-3-methylbutanoate => 3-Methyl-2-oxobutanoic acid. (R)-2,3-Dihydroxy-3-methylbutanoate <=> 3-Methyl-2-oxobutanoic acid + H2O (R04441, EC 4.2.1.9). Catalysed by dihydroxy-acid dehydratase: ilvD (FSB73_12105), ilvD (FSB73_17430).
5) 3-Methyl-2-oxobutanoic acid => L-Valine. L-Valine + 2-Oxoglutarate <=> 3-Methyl-2-oxobutanoic acid + L-Glutamate (R01214, EC 2.6.1.42). Catalysed by branched-chain amino acid aminotransferase: FSB73_15865.
6) New starting compound: 2-Oxobutanoate => (S)-2-Aceto-2-hydroxybutanoate. Pyruvate + 2-Oxobutanoate <=> (S)-2-Aceto-2-hydroxybutanoate + CO2 (R08648, EC 2.2.1.6). Catalysed by acetolactate synthase I/II/III large subunit: ilvB; acetolactate synthase I/III small subunit: ilvN.
7) (S)-2-Aceto-2-hydroxybutanoate <=> (R)-3-Hydroxy-3-methyl-2-oxopentanoate (R05069, EC 1.1.1.86). Catalysed by ketol-acid reductoisomerase: ilvC.
8) (R)-3-Hydroxy-3-methyl-2-oxopentanoate <=> (R)-2,3-Dihydroxy-3-methylpentanoate. (R)-2,3-Dihydroxy-3-methylpentanoate + NADP+ <=> (R)-3-Hydroxy-3-methyl-2-oxopentanoate + NADPH + H+ (R05068, EC 1.1.1.86). Catalysed by ketol-acid reductoisomerase: ilvC.
9) (R)-2,3-Dihydroxy-3-methylpentanoate => (S)-3-Methyl-2-oxopentanoic acid. (R)-2,3-Dihydroxy-3-methylpentanoate <=> (S)-3-Methyl-2-oxopentanoic acid + H2O (R05070, EC 4.2.1.9). Catalysed by dihydroxy-acid dehydratase: ilvD.
10) (S)-3-Methyl-2-oxopentanoic acid => L-Isoleucine. L-Isoleucine + 2-Oxoglutarate <=> (S)-3-Methyl-2-oxopentanoic acid + L-Glutamate (R02199, EC 2.6.1.42). Catalysed by branched-chain amino acid aminotransferase: FSB73_15865.

Leucine biosynthesis, 2-oxoisovalerate => 2-oxoisocaproate (module M00432, complete in this genome):
1) 3-Methyl-2-oxobutanoic acid + Acetyl-CoA => alpha-Isopropylmalate. alpha-Isopropylmalate + CoA <=> Acetyl-CoA + 3-Methyl-2-oxobutanoic acid + H2O (R01213, EC 2.3.3.13). Catalysed by 2-isopropylmalate synthase: FSB73_17400.
2) alpha-Isopropylmalate <=> (2R,3S)-3-Isopropylmalate. alpha-Isopropylmalate <=> 2-Isopropylmaleate + H2O (R03968, EC 4.2.1.33). Catalysed by 3-isopropylmalate/(R)-2-methylmalate dehydratase large subunit: leuC (FSB73_17405); 3-isopropylmalate/(R)-2-methylmalate dehydratase small subunit: leuD (FSB73_17410). Then: (2R,3S)-3-Isopropylmalate <=> 2-Isopropylmaleate + H2O (R04001, EC 4.2.1.33). Catalysed by 3-isopropylmalate/(R)-2-methylmalate dehydratase large subunit: leuC; 3-isopropylmalate/(R)-2-methylmalate dehydratase small subunit: leuD.
3) (2R,3S)-3-Isopropylmalate => 4-Methyl-2-oxopentanoate. (2R,3S)-3-Isopropylmalate + NAD+ <=> (2S)-2-Isopropyl-3-oxosuccinate + NADH + H+ (R04426, EC 1.1.1.85). Catalysed by 3-isopropylmalate dehydrogenase: leuB (FSB73_17425). Then: 4-Methyl-2-oxopentanoate + CO2 <=> (2S)-2-Isopropyl-3-oxosuccinate (R01652). Non-enzymatic.

Isoleucine biosynthesis, pyruvate => 2-oxobutanoate (module M00535, partly present):
1) Pyruvate => (R)-2-Methylmalate. Reaction R07399. No gene is listed for this step.
2) (R)-2-Methylmalate => 2-Methylmaleate. (R)-2-Methylmalate <=> 2-Methylmaleate + H2O (R03896, EC 4.2.1.35). Catalysed by 3-isopropylmalate/(R)-2-methylmalate dehydratase large subunit: leuC; 3-isopropylmalate/(R)-2-methylmalate dehydratase small subunit: leuD.
3) 2-Methylmaleate => D-erythro-3-Methylmalate. 2-Methylmaleate + H2O <=> D-erythro-3-Methylmalate (R03898, EC 4.2.1.35). Catalysed by 3-isopropylmalate/(R)-2-methylmalate dehydratase large subunit: leuC; 3-isopropylmalate/(R)-2-methylmalate dehydratase small subunit: leuD.
4) D-erythro-3-Methylmalate => 2-Oxobutanoate. 2-Oxobutanoate + CO2 + NADH + H+ <=> D-erythro-3-Methylmalate + NAD+ (R00994, EC 1.1.1.85). Catalysed by 3-isopropylmalate dehydrogenase: leuB.

Further reactions:
* L-Threonine => 2-Oxobutanoate. L-Threonine <=> 2-Oxobutanoate + Ammonia (R00996, EC 4.3.1.19). Catalysed by threonine dehydratase: ilvA (FSB73_17455).
* L-Leucine <=> 4-Methyl-2-oxopentanoate. L-Leucine + 2-Oxoglutarate <=> 4-Methyl-2-oxopentanoate + L-Glutamate (R01090, EC 2.6.1.42). Catalysed by branched-chain amino acid aminotransferase: FSB73_15865.

Modules complete in this genome:
* Valine/isoleucine biosynthesis, pyruvate => valine / 2-oxobutanoate => isoleucine (M00019)
* Isoleucine biosynthesis, threonine => 2-oxobutanoate => isoleucine (M00570)
* Leucine biosynthesis, 2-oxoisovalerate => 2-oxoisocaproate (M00432)
